Organism: Bifidobacterium samirii. Proteins placed by automatic annotation (unreviewed entries).

Sub-pathway: (S)-tetrahydrodipicolinate from L-aspartate
Step 1 of 4: aspartate kinase (EC 2.7.2.4). Genes: D2E24_1572 (A0A430FP61)
  L-aspartate + ATP = 4-phospho-L-aspartate + ADP [RHEA:23776]
Step 3 of 4: 4-hydroxy-tetrahydrodipicolinate synthase (EC 4.3.3.7). Genes: dapA (D2E24_0466, A0A430FVR8)
  L-aspartate 4-semialdehyde + pyruvate = (2S,4S)-4-hydroxy-2,3,4,5-tetrahydrodipicolinate + H2O + H(+) [RHEA:34171]
Step 4 of 4: 4-hydroxy-tetrahydrodipicolinate reductase (EC 1.17.1.8). Genes: dapB (D2E24_0465, A0A430FVZ1)
  (S)-2,3,4,5-tetrahydrodipicolinate + NADP(+) + H2O = (2S,4S)-4-hydroxy-2,3,4,5-tetrahydrodipicolinate + NADPH + H(+) [RHEA:35331]
  (S)-2,3,4,5-tetrahydrodipicolinate + NAD(+) + H2O = (2S,4S)-4-hydroxy-2,3,4,5-tetrahydrodipicolinate + NADH + H(+) [RHEA:35323]

Sub-pathway: LL-2,6-diaminopimelate from (S)-tetrahydrodipicolinate (succinylase route)
Step 1 of 3: 2,3,4,5-tetrahydropyridine-2,6-dicarboxylate N-succinyltransferase (EC 2.3.1.117). Genes: dapD (D2E24_0088, A0A430FWU5)
  (S)-2,3,4,5-tetrahydrodipicolinate + succinyl-CoA + H2O = (S)-2-succinylamino-6-oxoheptanedioate + CoA [RHEA:17325]

Sub-pathway: DL-2,6-diaminopimelate from LL-2,6-diaminopimelate
Step 1 of 1: diaminopimelate epimerase (EC 5.1.1.7). Genes: dapF (D2E24_0602, A0A430FVL6)
  (2S,6S)-2,6-diaminopimelate = meso-2,6-diaminopimelate [RHEA:15393]

Sub-pathway: L-lysine from DL-2,6-diaminopimelate
Step 1 of 1: diaminopimelate decarboxylase (EC 4.1.1.20). Genes: lysA (D2E24_1405, A0A430FR20)
  meso-2,6-diaminopimelate + H(+) = L-lysine + CO2 [RHEA:15101]

Pathway: L-lysine biosynthesis via DAP pathway (amino-acid biosynthesis) in Bifidobacterium samirii.
